N-acetylneuraminate degradation in Secundilactobacillus folii

Class: Amino-sugar metabolism. Proteins placed by automatic annotation (unreviewed entries).

Sub-pathway: D-fructose 6-phosphate from N-acetylneuraminate
Step 5 of 5: glucosamine-6-phosphate deaminase (EC 3.5.99.6). Genes: nagB (GM612_07370, A0A7X3C255)
  alpha-D-glucosamine 6-phosphate + H2O = beta-D-fructose 6-phosphate + NH4(+) [RHEA:12172]
